A KEGG organism pathway
Organism: Pseudomonas inefficax (Prokaryotes > Bacteria > other Gammaproteobacteria > Pseudomonas)
The steps and any description are KEGG's general ones. This genome's genes are matched to them by orthology.
Only part of this genome's gene assignments is listed here.

[Reaction sequence 1 (genes listed for only part of it)]
Step 1: D-Glucose 1-phosphate => dTDP-glucose. dTTP + D-Glucose 1-phosphate <=> Diphosphate + dTDP-glucose (R02328, EC 2.7.7.24). Catalysed by glucose-1-phosphate thymidylyltransferase: rfbA (RIN61_18495).
Step 2: dTDP-glucose => dTDP-4-oxo-6-deoxy-D-glucose. dTDP-glucose <=> dTDP-4-oxo-6-deoxy-D-glucose + H2O (R06513, EC 4.2.1.46). Catalysed by dTDP-glucose 4,6-dehydratase: rfbB (RIN61_18485).
Step 3: dTDP-4-oxo-6-deoxy-D-glucose <=> dTDP-4-dehydro-beta-L-rhamnose (R06514, EC 5.1.3.13). Catalysed by dTDP-4-dehydrorhamnose 3,5-epimerase: rfbC (RIN61_13100).
Step 4: dTDP-4-dehydro-beta-L-rhamnose => dTDP-L-rhamnose. Reaction R02777.

[Further reactions]
* D-Glucose 1-phosphate <=> D-Glucose 6-phosphate (R08639, EC 5.4.2.2). Catalysed by phosphoglucomutase: pgm (RIN61_00620).
* 1D-myo-Inositol 3-phosphate => myo-Inositol. 1D-myo-Inositol 3-phosphate + H2O <=> myo-Inositol + Orthophosphate (R01187, EC 3.1.3.25). Catalysed by myo-inositol-1(or 4)-monophosphatase: suhB (RIN61_16170).

This pathway is Streptomycin biosynthesis - Pseudomonas inefficax.
KEGG pathway pix00521
Class: Metabolism > Biosynthesis of other secondary metabolites

[Modules complete in this genome]
* dTDP-L-Rha biosynthesis, Glc-1P => dTDP-L-Rha (M00793)
